Organism: Psychroflexus sediminis. Proteins placed by automatic annotation (unreviewed entries).

Member: aldose 1-epimerase (EC 5.1.3.3). Genes: SAMN04488027_105155 (A0A1G7WDL7)
  alpha-D-glucose = beta-D-glucose [RHEA:10264]

Pathway: hexose metabolism (carbohydrate metabolism) in Psychroflexus sediminis.
